MapMan bin: RNA processing > pre-mRNA splicing > U1/U2/U4/U5-associated Sm accessory ribonucleoprotein complex > component Sm-D1
Species: Brassica oleracea
Database: MapMan bin assignment (PLAZA 5.0)
Identifier: 16.2.2.2
Parent bin: RNA processing > pre-mRNA splicing > U1/U2/U4/U5-associated Sm accessory ribonucleoprotein complex

Genes assigned to this bin (5):
- BolC3t16040H
- BolC3t16042H
- BolC5t34625H
- BolC3t16565H
- BolC1t05542H
